Organism: Sinimarinibacterium flocculans. Proteins placed by automatic annotation (unreviewed entries).

Other members. Genes: C8D93_10123 (A0A318EIR7)

Pathway: glycosylphosphatidylinositol-anchor biosynthesis (glycolipid biosynthesis) in Sinimarinibacterium flocculans.
